# Cell division > meiotic recombination > meiotic crossover > class II interference-insensitive crossover pathway > MUS81-dependent pathway > MUS81-EME1 Holliday junction cleavage heterodimer

Organism: Arabidopsis thaliana
Source: MapMan bin assignment (MapMan store resource 532)

Cell division > meiotic recombination > meiotic crossover > class II interference-insensitive crossover pathway > MUS81-dependent pathway > MUS81-EME1 Holliday junction cleavage heterodimer > component MUS81 (2):
AT5G39770 MUS81

Cell division > meiotic recombination > meiotic crossover > class II interference-insensitive crossover pathway > MUS81-dependent pathway > MUS81-EME1 Holliday junction cleavage heterodimer > component EME1 (2):
- EME1A (essential meiotic endonuclease 1A)
- EME1B (essential meiotic endonuclease 1B)

Identifier: 13.3.5.2.1.1
Parent bin: Cell division > meiotic recombination > meiotic crossover > class II interference-insensitive crossover pathway > MUS81-dependent pathway
Child terms with annotated genes: Cell division > meiotic recombination > meiotic crossover > class II interference-insensitive crossover pathway > MUS81-dependent pathway > MUS81-EME1 Holliday junction cleavage heterodimer > component MUS81 (2); Cell division > meiotic recombination > meiotic crossover > class II interference-insensitive crossover pathway > MUS81-dependent pathway > MUS81-EME1 Holliday junction cleavage heterodimer > component EME1 (2)
